A KEGG organism pathway
Organism: Aggregatimonas sangjinii (Prokaryotes > Bacteria > Bacteroidota > Aggregatimonas)
Derived from the reference map by orthology, which does not show that the pathway is active here.

Reactions:
- Benzonitrile => Benzoate. Benzonitrile + 2 H2O <=> Benzoate + Ammonia (R05591, EC 3.5.5.1). Catalysed by nitrilase: FGM00_00415, FGM00_16040.
- Benzamide => Benzoate. Benzamide + H2O <=> Benzoate + Ammonia (R05590, EC 3.5.1.4). Catalysed by amidase: FGM00_03845.

Name of this pathway: Aminobenzoate degradation - Aggregatimonas sangjinii
KEGG pathway asag00627
Class: Metabolism > Xenobiotics biodegradation and metabolism
